# Styrene degradation - Gulosibacter sediminis
KEGG pathway gsd00643
Organism: Gulosibacter sediminis (Prokaryotes > Bacteria > Actinomycetota > Gulosibacter)
Derived from the reference map by orthology, which does not show that the pathway is active here.
Class: Metabolism > Xenobiotics biodegradation and metabolism

Reactions
* Acrylamide => Acrylic acid. Acrylic acid + Ammonia <=> Acrylamide + H2O (R05551, EC 3.5.1.4). Catalysed by amidase: M3M28_05460, M3M28_02875.
* 3-Vinylcatechol => 2-Hydroxy-6-oxoocta-2,4,7-trienoate. 3-Vinylcatechol + Oxygen <=> 2-Hydroxy-6-oxoocta-2,4,7-trienoate (R05404, EC 1.13.11.2). Catalysed by catechol 2,3-dioxygenase: M3M28_04400.
* 2-Phenylacetamide => Phenylacetic acid. 2-Phenylacetamide + H2O <=> Phenylacetic acid + Ammonia (R02540, EC 3.5.1.4). Catalysed by amidase: M3M28_05460, M3M28_02875.
* Phenylacetonitrile => Phenylacetic acid. Phenylacetonitrile + 2 H2O <=> Phenylacetic acid + Ammonia (R07855, EC 3.5.5.1). Catalysed by nitrilase: M3M28_10880.
